AGORA2 Escherichia coli ERR2221401: Vitamin B6 metabolism
Organism: Escherichia coli ERR2221401
13 reactions and 11 genes.

reaction | equation | compartment | EC | gene rule | PMID
Erythrose 4-phosphate dehydrogenase | D-Erythrose 4-phosphate + H2O + NAD+ <-> 4-Phospho-D-erythronate + 2 H+ + NADH | cytosol | 1.2.1.72 | (ERR2221401.contigs.RAST.CDS.429 or ERR2221401.contigs.RAST.CDS.1694) or ERR2221401.contigs.RAST.CDS.2015 | -
Erythronate 4-phosphate (4per) dehydrogenase | 4-Phospho-D-erythronate + NAD+ <-> H+ + NADH + 2-Oxo-3-hydroxy-4-phosphobutanoate | cytosol | 1.1.1.290 | ERR2221401.contigs.RAST.CDS.4250 | -
O-Phospho-4-hydroxy-L-threonine:2-oxoglutarate aminotransferase | L-glutamate + 2-Oxo-3-hydroxy-4-phosphobutanoate <-> 2-Oxoglutarate + O-Phospho-4-hydroxy-L-threonine | cytosol | 2.6.1.52 | ERR2221401.contigs.RAST.CDS.3082 | -
4-Hydroxy-L-threonine synthase | H2O + O-Phospho-4-hydroxy-L-threonine -> 4-Hydroxy-L-threonine + phosphate | cytosol | 4.2.3.1 | ERR2221401.contigs.RAST.CDS.4644 | -
NAD-dependent threonine 4-phosphate dehydrogenase | NAD+ + O-Phospho-4-hydroxy-L-threonine <-> 2-Amino-3-oxo-4-phosphonooxybutyrate + H+ + NADH | cytosol | 1.1.1.262 | ERR2221401.contigs.RAST.CDS.4700 | -
4-hydroxythreonine-4-phosphate dehydrogenase | 2-Amino-3-oxo-4-phosphonooxybutyrate + H+ -> 3-Amino-2-oxopropyl phosphate + CO2 | cytosol | 1.1.1.262 | - | -
pyridoxine 5-phosphate synthase | 3-Amino-2-oxopropyl phosphate + 1-deoxy-D-xylulose 5-phosphate -> 2 H2O + H+ + Pyridoxine 5-phosphate + phosphate | cytosol | 2.6.99.2 | ERR2221401.contigs.RAST.CDS.4472 | -
Pyridoxine 5-Phosphate Oxidase | O2 + Pyridoxine 5-phosphate -> Hydrogen peroxide + Pyridoxal 5-phosphate | cytosol | 1.4.3.5 | ERR2221401.contigs.RAST.CDS.2436 | -
pyridoxine 5-phosphate oxidase (anaerboic | NAD+ + Pyridoxine 5-phosphate -> H+ + NADH + Pyridoxal 5-phosphate | cytosol | 1.4.3.5 | - | -
Pyridoxamine Kinase | ATP + Pyridoxamine -> ADP + H+ + Pyridoxamine 5-phosphate | cytosol | 2.7.1.35 | ERR2221401.contigs.RAST.CDS.2438 or ERR2221401.contigs.RAST.CDS.4332 | -
Pyridoxamine 5-Phosphate Oxidase | H2O + O2 + Pyridoxamine 5-phosphate -> Hydrogen peroxide + Ammonium + Pyridoxal 5-phosphate | cytosol | 1.4.3.5 | ERR2221401.contigs.RAST.CDS.2436 | -
Pyridoxal Kinase | ATP + Pyridoxal -> ADP + H+ + Pyridoxal 5-phosphate | cytosol | 2.7.1.35 | ERR2221401.contigs.RAST.CDS.4332 or ERR2221401.contigs.RAST.CDS.2438 | -
Pyridoxine Kinase | ATP + Pyridoxine -> ADP + H+ + Pyridoxine 5-phosphate | cytosol | 2.7.1.35 | ERR2221401.contigs.RAST.CDS.4332 or ERR2221401.contigs.RAST.CDS.2438 | -